# Sesquiterpenoid and triterpenoid biosynthesis - Acidithiobacillus ferrianus
KEGG pathway afh00909
Organism: Acidithiobacillus ferrianus (Prokaryotes > Bacteria > other Pseudomonadota > Acidithiobacillus)
Projected from a reference pathway through KEGG orthologs, so not all of it need apply to this organism.
Only part of this genome's gene assignments is listed here.
Class: Metabolism > Metabolism of terpenoids and polyketides

Sesquiterpenoids (C15 terpenoids) are a group of terpenoids consisting of three isoprene units. They are derive from farnesyl diphosphate (FPP) and can be cyclized to produce various skeletal structures. Sesquiterpenoid biosynthesis begins with the loss of diphosphate from FPP under the action of sesquiterpene synthesis enzymes, generating an allylic cation that is highly susceptible to intramolecular attacks. Cyclization of the farnesyl cation may take place onto either of the remaining double bonds with the result that 6-, 10-, or 11-membered rings may be formed. Many sesquiterpenoids have been isolated from plants, fungi, marine organisms, and Streptomyces species. This map shows a few examples of acyclic and cyclic sesquiterpenoids.

## Reactions
- Squalene <=> Diploptene (R07322, EC 5.4.99.17). Catalysed by squalene-hopene/tetraprenyl-beta-curcumene cyclase: shc (GL267_004720).
- Squalene => Diplopterol. Squalene + H2O <=> Diplopterol (R07323, EC 4.2.1.129). Catalysed by squalene-hopene/tetraprenyl-beta-curcumene cyclase: shc.
